EMBL GEMs Nocardioides jensenii JCM 1364 NBRC 14755, a genome-scale metabolic model of Nocardioides jensenii JCM 1364 NBRC 14755: subsystems with one or two reactions
The model file names no subsystems; reactions are grouped by the subsystem or pathway that their identifiers have in BiGG, VMH, KEGG or MetaCyc, so a group may be only a fragment of its pathway.

1 2 Propanediol Catabolism
1. R Propane 1 2 diol dehydratase (12PPDRDH)
   (R)-Propane-1,2-diol → H2O + Propanal  (cytosol)
2. Methylmalonate-semialdehyde dehydrogenase (propanol) (MMSAD2), EC 1.2.1.87
   CoA + NAD+ + Propanal ⇌ H+ + NADH + Propanoyl-CoA  (cytosol)

Benzoate degradation
1. 3-oxoadipyl-CoA thiolase (3OXCOAT), EC 2.3.1.174
   CoA + 3-Oxoadipyl-CoA → Acetyl-CoA + Succinyl-CoA  (cytosol)
   Genes: WP_067433177.1 or WP_067435124.1 or WP_067440208.1

Urea cycle and metabolism of amino groups
1. 4-Aminobutyraldehyde:NAD+ oxidoreductase (4ABUTD), EC 1.2.1.3
   4-Aminobutanal + H2O + NADP+ → 4-Aminobutanoate + 2 H+ + NADPH  (cytosol)
   Genes: WP_067437906.1

Aminosugars metabolism
1. Phosphoacetylglucosamine mutase (ACGAMPM), EC 5.4.2.3
   N-Acetyl-D-glucosamine 6-phosphate ⇌ N-Acetyl-D-glucosamine 1-phosphate  (cytosol)
   Genes: WP_067441916.1

Propanoate metabolism
1. Acetyl-CoA synthase (propionate) (ACS2), EC 6.2.1.17
   ATP + CoA + Propionate (n-C3:0) → AMP + Propanoyl-CoA + Diphosphate  (cytosol)
   Genes: WP_067432782.1 or WP_067438686.1
2. Propionyl-CoA carboxylase (PPCOAC), EC 6.4.1.3
   ATP + Bicarbonate + Propanoyl-CoA → ADP + H+ + (S)-Methylmalonyl-CoA + Phosphate  (cytosol)
   Genes: (WP_067430369.1 and WP_067437904.1) or (WP_067430372.1 and WP_067432865.1) or (WP_067435418.1 and WP_067437881.1) or (WP_067437881.1 and WP_067437904.1)

Nucleotide Metabolism
1. Adenylate kinase (Inorganic triphosphate) (ADK2), EC 2.7.4.3
   AMP + Inorganic triphosphate ⇌ ADP + Diphosphate  (cytosol)
   Genes: WP_067441163.1
2. CTP synthase  NH3 (CTPS1), EC 6.3.4.2
   ATP + Ammonium + UTP → ADP + CTP + 2 H+ + Phosphate  (cytosol)
   Genes: WP_067440097.1

Nucleotides
1. Adenylate kinase (d form) (ADKd)
   DAMP + DATP ⇌ 2 DADP  (cytosol)
   Genes: WP_067441163.1
2. Sulfate adenylyltransferase (SADT), EC 2.7.7.4
   ATP + H+ + Sulfate → Adenosine 5'-phosphosulfate + Diphosphate  (cytosol)
   Genes: WP_067437595.1 and WP_082748775.1

Purine synthesis
1. Adenosine kinase (ADNK3)
   Adenosine + GTP → AMP + GDP + H+  (cytosol)
   Genes: WP_067438225.1
2. Adenosine kinase (ADNK4)
   Adenosine + DGTP → AMP + DGDP + H+  (cytosol)
   Genes: WP_067438225.1

Thiamine metabolism
1. 4 amino 5 hydroxymethyl 2 methylpyrimidine synthetase (AHMMPS)
   5-amino-1-(5-phospho-D-ribosyl)imidazole + 2 H+ → 4-Amino-5-hydroxymethyl-2-methylpyrimidine + Glycolaldehyde + Phosphate  (cytosol)
   Genes: WP_067442004.1

Coenzymes and prosthetic groups
1. 4 amino 5 hydroxymethyl 2 methylpyrimidine synthetase (AHMMPS_1)
   5-amino-1-(5-phospho-D-ribosyl)imidazole + H2O → 4-Amino-5-hydroxymethyl-2-methylpyrimidine + Glycolaldehyde + 0.5 O2 + Phosphate  (cytosol)
   Genes: WP_067442004.1
2. Biotin synthase (BTS_1), EC 2.8.1.6
   Dethiobiotin + 2 Sulfur → Biotin + H+ + Hydrogen sulfide  (cytosol)
   Genes: WP_067439473.1

IMP Biosynthesis
1. Phosphoribosylaminoimidazole carboxylase (AIRCr), EC 4.1.1.21
   5-amino-1-(5-phospho-D-ribosyl)imidazole + CO2 ⇌ 5-amino-1-(5-phospho-D-ribosyl)imidazole-4-carboxylate + H+  (cytosol)
   Genes: (WP_067429301.1 and WP_082748095.1) or (WP_067431905.1 and WP_082748095.1)

Glycerolipid metabolism
1. Alcohol dehydrogenase  glycerol  NADP (ALCD19y), EC 1.1.1.72
   D-Glyceraldehyde + H+ + NADPH → Glycerol + NADP+  (cytosol)
   Genes: WP_067429625.1 or WP_067439169.1
2. D-Glyceraldehyde dehydrogenase (GLYALDDr), EC 1.2.1.3
   D-Glyceraldehyde + H2O + NAD+ → (R)-Glycerate + 2 H+ + NADH  (cytosol)
   Genes: WP_067435282.1 or WP_067437906.1

Purine metabolism
1. Allantoin transport in via proton symport (ALLTNt2r)
   Allantoin [extracellular space] + H+ [extracellular space] ⇌ Allantoin [cytosol] + H+ [cytosol]
2. Nucleoside diphosphate kinase  ATPIDP (NDPK9), EC 2.7.4.6
   ATP + IDP → ADP + ITP  (cytosol)
   Genes: WP_067434391.1

Ubiquinone Biosynthesis
1. S-adenosylmethione:2-demthylmenaquinone methyltransferase (menaquinone 8) (AMMQT8)
   2-Demethylmenaquinone 8 + S-Adenosyl-L-methionine + H+ → S-Adenosyl-L-homocysteine + Menaquinol 8  (cytosol)
   Genes: WP_067439054.1

ATP-driven transport
1. L-arginine transport via ABC system (ARGabc), EC 3.6.3.21
   ATP [cytosol] + H2O [cytosol] + L-Arginine [extracellular space] → ADP [cytosol] + L-Arginine [cytosol] + H+ [cytosol] + Phosphate [cytosol]
   Genes: WP_067435587.1 and WP_067436595.1 and WP_067436662.1

Alternate Carbon and Nitrogen source, Amines and Polyamines Metabolism
1. Betaine-aldehyde dehydrogenase (BETALDHy), EC 1.2.1.8
   Betaine aldehyde + H2O + NADP+ → Glycine betaine + 2 H+ + NADPH  (cytosol)
   Genes: WP_067438033.1 or WP_067441626.1
2. CHOLINE-SULFATASE-RXN (CHOLSH), EC 3.1.6.6
   H2O + Choline sulfate → Choline + H+ + Sulfate  (cytosol)
   Genes: WP_067432832.1

Other Amino Acid Metabolism
1. Choline dehydrogenase (CHOLD), EC 1.1.1.1
   Choline + NAD+ → Betaine aldehyde + H+ + NADH  (cytosol)
   Genes: WP_067430288.1 or WP_067436203.1
2. D amino acid oxidase (DALAOX), EC 1.4.3.3
   D-Alanine + H2O + O2 → Hydrogen peroxide + Ammonium + Pyruvate  (cytosol)
   Genes: WP_067437270.1

cyanophycin metabolism
1. Cyanophycinase (CYPHYC)
   2 H2O + Cyanophycin (multi-Larginyl-poli [L--aspartic acid]) polimer (n+2) → L-Arginine + L-Aspartate + Cyanophycin (multi-Larginyl-poli [L--aspartic acid]) polimer (n)  (cytosol)
   Genes: WP_082748119.1
2. Cyanophycin sinthetase (CYPHYS)
   L-Arginine + L-Aspartate + 2 ATP + Cyanophycin (multi-Larginyl-poli [L--aspartic acid]) polimer (n) → 2 ADP + 2 H+ + 2 Phosphate + Cyanophycin (multi-Larginyl-poli [L--aspartic acid]) polimer (n+2)  (cytosol)
   Genes: WP_067429920.1

Folate biosynthesis
1. Dihydroneopterin aldolase (DHNPA_1)
   Dihydroneopterin → Glycolaldehyde + 2 Amino 4 hydroxy 6 hydroxymethyl 7 8 dihydropteridine  (cytosol)
   Genes: WP_067437735.1
2. PABB, EC 2.6.1.85
   Chorismate + Ammonium → 4-amino-4-deoxychorismate + H2O  (cytosol)
   Genes: WP_067432460.1

UTP/CTP de novo Synthesis
1. DHORD3, EC 1.3.3.1
   (S)-Dihydroorotate + Menaquinone 6 ⇌ Orotate + Menaquinol 6  (cytosol)
   Genes: WP_067441492.1

Methane metabolism
1. Formate dehydrogenase (FDH), EC 1.2.1.2
   Formate + NAD+ → CO2 + NADH  (cytosol)
   Genes: WP_067432830.1 and WP_067438942.1

Wood Ljungadhl Pathway
1. Formate Dehydrogenase(Ferredoxin dependent) (FDH7)
   CO2 + H+ + Ferredoxin (reduced form 4:2) → Formate + Ferredoxin (oxidized form 4:2)  (cytosol)
   Genes: WP_067441452.1

Respiratory chain
1. FRDO, EC 1.18.1.2
   NADP+ + Reduced ferredoxin ⇌ H+ + NADPH + Oxidized ferredoxin  (cytosol)
   Genes: WP_067428855.1 and WP_067428862.1

One carbon pool by folate
1. Glycine cleavage complex (GCCb), EC 2.1.2.10
   5,6,7,8-Tetrahydrofolate + S Aminomethyldihydrolipoylprotein → 5,10-Methylenetetrahydrofolate + Ammonium + Dihydrolipolprotein  (cytosol)
   Genes: WP_067430303.1 or WP_067432263.1

Glyoxylate and dicarboxylate metabolism
1. Glycolate oxidase (GLYCTO1), EC 1.1.3.15
   Glycolate + O2 → Glyoxylate + Hydrogen peroxide  (cytosol)
   Genes: WP_067432844.1 or WP_067434997.1
2. Glyoxylate oxidase (GLXO1)
   Glyoxylate + H2O + NAD+ → 2 H+ + NADH + Oxalate  (cytosol)
   Genes: WP_067435282.1 or WP_067437906.1

Calvin cycle/Pentose phosphate pathway
1. Glyoxalase I; Ni-dependent (GLYOX_1), EC 4.4.1.5
   (R)-S-Lactoylglutathione ⇌ Reduced glutathione + Methylglyoxal  (cytosol)

Glutathione metabolism
1. Glutathione peridoxase (GTHPi), EC 1.11.1.9
   2 Reduced glutathione + Hydrogen peroxide → Oxidized glutathione + 2 H2O  (cytosol)
   Genes: WP_067430340.1 or WP_067440556.1

Terpenoid backbone biosynthesis
1. Hydroxymethylglutaryl-CoA lyase (HMGL), EC 4.1.3.4
   Hydroxymethylglutaryl CoA → Acetoacetate + Acetyl-CoA  (cytosol)
   Genes: WP_067430374.1

Channel-type facilitator
1. Potassium transport out via proton antiport (Kt3r)
   Potassium [cytosol] + H+ [extracellular space] → H+ [cytosol] + Potassium [extracellular space]
   Genes: WP_067432347.1 or WP_067432350.1 or WP_067432353.1 or WP_067432359.1 or WP_082748269.1
2. Nitrite transport, extracellular (NARK)
   Nitrite [cytosol] → Nitrite [extracellular space]
   Genes: WP_067437045.1

Starch and sucrose metabolism
1. Alpha glucosidase (MALT), EC 3.2.1.20
   H2O + Maltose → 2 D-Glucose  (cytosol)
   Genes: WP_082748514.1

Inositol phosphate metabolism
1. Myo Inositol 1 phosphate synthase (MI1PS), EC 5.5.1.4
   D-Glucose 6-phosphate → 1D-myo-Inositol 1-phosphate  (cytosol)
   Genes: WP_067431241.1

NAD Metabolism
1. Nicotinate-mononucleotide adenylyltransferase (NADS2), EC 6.3.5.1
   ATP + Deamino-NAD+ + L-Glutamine + H2O → AMP + L-Glutamate + H+ + NAD+ + Diphosphate  (cytosol)
   Genes: WP_067433719.1
2. Purine nucleoside phosphorylase (PNP), EC 2.4.2.1
   Phosphate + N Ribosylnicotinamide C11H15N2O5 ⇌ H+ + Nicotinamide + Alpha-D-Ribose 1-phosphate  (cytosol)
   Genes: WP_067431227.1

Nicotinate and nicotinamide metabolism
1. NAPRTase (NAPRT), EC 2.4.2.11
   H+ + Nicotinate + 5-Phospho-alpha-D-ribose 1-diphosphate → Nicotinate D-ribonucleotide + Diphosphate  (cytosol)
   Genes: WP_067428692.1

Other
1. Ammomnium proton dissociation (NH3c)
   H+ + Ammonia ⇌ Ammonium  (cytosol)
   Genes: none (spontaneous)

Biomass and maintenance functions
1. Nucleoside-triphosphatase (ATP) (NTP1), EC 3.6.4.9
   ATP + H2O → ADP + H+ + Phosphate  (cytosol)
   Genes: WP_067429981.1 or WP_067440285.1 or WP_067441021.1
2. ATP maintenance requirement (ATPM), EC 3.6.1.15, 3.6.1.3, 3.6.1.5
   ATP + H2O → ADP + H+ + Phosphate  (cytosol)
   Genes: none (spontaneous)

Photorespiration/Glyoxylate Degredation
1. Oxalate decarboxylase (OXADC), EC 4.1.1.2
   H+ + Oxalate → CO2 + Formate  (cytosol)
   Genes: WP_067433593.1

Aromatic Acid Breakdown
1. Phenylacetic acid transport via outer membrane porin (PACt1)
   Phenylacetic acid [extracellular space] ⇌ Phenylacetic acid [periplasm]
   Genes: WP_067437798.1

Gluconeogenesis
1. Pyruvate dehydrogenase (lipoamide) (PDHa), EC 1.2.4.1
   H+ + Pyruvate + Lipoamide → CO2 + S-Acetyldihydrolipoamide  (cytosol)
   Genes: WP_067435243.1 or WP_067435505.1 or (WP_067432409.1 and WP_082748274.1)
2. Pyruvate dehydrogenase (dihydrolipoamide) reversible (PDHbr), EC 2.3.1.12
   CoA + S-Acetyldihydrolipoamide ⇌ Acetyl-CoA + Dihydrolipoamide  (cytosol)
   Genes: WP_067435502.1 or WP_067441587.1

Respiration
1. Polyphosphate kinase (PPK2r)
   ATP + Diphosphate → ADP + Inorganic triphosphate  (cytosol)
   Genes: WP_067432128.1 or WP_082748373.1
2. Polyphosphate kinase (PPKr)
   ATP + Phosphate → ADP + Diphosphate  (cytosol)
   Genes: WP_067432128.1

CoA Biosynthesis
1. 4'-Phosphopantothenate:L-cysteine ligase (PPNCL3), EC 6.3.2.5
   D-4'-Phosphopantothenate + ATP + L-Cysteine → N-((R)-4-Phosphopantothenoyl)-L-cysteine + AMP + H+ + Diphosphate  (cytosol)
   Genes: WP_067441519.1

Vitamin B6 metabolism
1. Pyridoxine oxidase (PYDXNO), EC 1.4.3.5
   O2 + Pyridoxine → Hydrogen peroxide + Pyridoxal  (cytosol)
   Genes: WP_067435437.1

Secondary transporters
1. D sorbitol transport in via proton symport (SBTt2)
   H+ [extracellular space] + D-Sorbitol [extracellular space] → H+ [cytosol] + D-Sorbitol [cytosol]

Cofactor Metabolism
1. SHCHCS
   Isochorismate + Succinic semialdehyde → 2-Succinyl-6-hydroxy-2,4-cyclohexadiene-1-carboxylate + Pyruvate  (cytosol)
   Genes: WP_082748905.1
2. SHCHF2
   Fe2+ + Sirohydrochlorin 2 → 2 H+ + Siroheme  (cytosol)
   Genes: WP_067429875.1

Alanine, aspartate and glutamate metabolism
1. Serine-pyruvate aminotransferase (SPTc), EC 2.6.1.51
   Pyruvate + L-Serine ⇌ L-Alanine + Hydroxypyruvate  (cytosol)
   Genes: WP_067432842.1

Oxidoreduction of electron transfer metabolites
1. Succinyl-coA reductase (NADPH) (SSCOARy), EC 1.2.1.76
   H+ + NADPH + Succinyl-CoA ⇌ CoA + NADP+ + Succinic semialdehyde  (cytosol)
   Genes: WP_082748965.1

Aromatic Compound degradation
1. Succinyl:benzoate CoA transferase (SUCBZT1)
   4 H+ + Succinyl-CoA + Benzoate ⇌ Succinate + Benzoyl-CoA  (cytosol)
   Genes: WP_067436481.1
2. Succinyl:4-hydroxybenzoate CoA transferase (SUCBZT2)
   4-Hydroxybenzoate + Succinyl-CoA ⇌ Succinate + 4 hydroxybenoyl CoA  (cytosol)
   Genes: WP_067436481.1

Lipopolysaccharide biosynthesis
1. DTDP-4-dehydrorhamnose reductase (TDPDRRr), EC 1.1.1.133
   DTDP-L-rhamnose + NADP+ ⇌ DTDP-4-dehydro-6-deoxy-L-mannose + H+ + NADPH  (cytosol)
   Genes: WP_067437612.1

Cofactor and Prosthetic Group Metabolism
1. Hydrogen peroxide reductase (thioredoxin) (THIORDXi), EC 1.11.1.16
   Hydrogen peroxide + Reduced thioredoxin → 2 H2O + Oxidized thioredoxin  (cytosol)
   Genes: WP_067430340.1 or (WP_067428637.1 and WP_067431278.1) or (WP_067428637.1 and WP_067436250.1)

Tryptophan metabolism
1. Tryptophan transaminase (TRPTA), EC 2.6.1.27
   2-Oxoglutarate + L-Tryptophan ⇌ L-Glutamate + Indolepyruvate  (cytosol)
   Genes: WP_067441256.1 or WP_082748649.1

UREA CYCLE
1. Urease (UREA), EC 3.5.1.5
   2 H+ + H2O + Urea → CO2 + 2 Ammonium  (cytosol)
   Genes: WP_056682576.1 and WP_067442063.1 and WP_067442066.1